Organism: Hyaloscypha bicolor E. Proteins placed by automatic annotation (unreviewed entries).

Member: sphingolipid 4-desaturase (EC 1.14.19.17). Genes: K444DRAFT_645722 (A0A2J6SXR8)
  an N-acylsphinganine + 2 Fe(II)-[cytochrome b5] + O2 + 2 H(+) = an N-acylsphing-4-enine + 2 Fe(III)-[cytochrome b5] + 2 H2O [RHEA:46544]
Other members. Genes: K444DRAFT_589563 (A0A2J6TA44), K444DRAFT_612586 (A0A2J6TBR1), K444DRAFT_578629 (A0A2J6TW13)

Pathway: sphingolipid metabolism (lipid metabolism) in Hyaloscypha bicolor E.
